Organism: Fonsecaea erecta. Proteins placed by automatic annotation (unreviewed entries).

Sub-pathway: N(2)-formyl-N(1)-(5-phospho-D-ribosyl)glycinamide from N(1)-(5-phospho-D-ribosyl)glycinamide (10-formyl THF route)
Step 1 of 1: phosphoribosylglycinamide formyltransferase 1 (EC 2.1.2.2). Genes: AYL99_04543 (A0A178ZRA3)
  N(1)-(5-phospho-beta-D-ribosyl)glycinamide + (6R)-10-formyltetrahydrofolate = N(2)-formyl-N(1)-(5-phospho-beta-D-ribosyl)glycinamide + (6S)-5,6,7,8-tetrahydrofolate + H(+) [RHEA:15053]

Sub-pathway: 5-amino-1-(5-phospho-D-ribosyl)imidazole from N(2)-formyl-N(1)-(5-phospho-D-ribosyl)glycinamide
Step 1 of 2: phosphoribosylformylglycinamidine synthase (EC 6.3.5.3). Genes: AYL99_01680 (A0A179A0S9)
  N(2)-formyl-N(1)-(5-phospho-beta-D-ribosyl)glycinamide + L-glutamine + ATP + H2O = 2-formamido-N(1)-(5-O-phospho-beta-D-ribosyl)acetamidine + L-glutamate + ADP + phosphate + H(+) [RHEA:17129]
Step 2 of 2: phosphoribosylformylglycinamidine cyclo-ligase (EC 6.3.3.1); phosphoribosylamine--glycine ligase (EC 6.3.4.13). Genes: AYL99_08945 (A0A178ZCC3)
  2-formamido-N(1)-(5-O-phospho-beta-D-ribosyl)acetamidine + ATP = 5-amino-1-(5-phospho-beta-D-ribosyl)imidazole + ADP + phosphate + H(+) [RHEA:23032]
  5-phospho-beta-D-ribosylamine + glycine + ATP = N(1)-(5-phospho-beta-D-ribosyl)glycinamide + ADP + phosphate + H(+) [RHEA:17453]

Sub-pathway: 5-amino-1-(5-phospho-D-ribosyl)imidazole-4-carboxylate from 5-amino-1-(5-phospho-D-ribosyl)imidazole (carboxylase route)
Step 1 of 1: phosphoribosylaminoimidazole carboxylase (EC 4.1.1.21). Genes: AYL99_04262 (A0A178ZQF8)
  5-amino-1-(5-phospho-D-ribosyl)imidazole-4-carboxylate + H(+) = 5-amino-1-(5-phospho-beta-D-ribosyl)imidazole + CO2 [RHEA:10792]

Sub-pathway: 5-amino-1-(5-phospho-D-ribosyl)imidazole-4-carboxamide from 5-amino-1-(5-phospho-D-ribosyl)imidazole-4-carboxylate
Step 2 of 2: adenylosuccinate lyase (EC 4.3.2.2). Genes: AYL99_01223 (A0A179A0Y3)
  (2S)-2-[5-amino-1-(5-phospho-beta-D-ribosyl)imidazole-4-carboxamido]succinate = 5-amino-1-(5-phospho-beta-D-ribosyl)imidazole-4-carboxamide + fumarate [RHEA:23920]
  N(6)-(1,2-dicarboxyethyl)-AMP = fumarate + AMP [RHEA:16853]

Not placed at a step:
Other members. Genes: AYL99_10802 (A0A178Z5W1), AYL99_09977 (A0A178Z9S4), AYL99_07369 (A0A178ZER6), AYL99_03510 (A0A178ZNB9)

Pathway: IMP biosynthesis via de novo pathway (purine metabolism) in Fonsecaea erecta.
